Phosphatidylethanolamine biosynthesis in Sutterella wadsworthensis 2_1_59BFAA

Class: Phospholipid metabolism. Proteins placed by automatic annotation (unreviewed entries).

Sub-pathway: phosphatidylethanolamine from CDP-diacylglycerol
Step 2 of 2: phosphatidylserine decarboxylase (EC 4.1.1.65). Genes: psd (HMPREF9465_00138, K1JZX3)
  a 1,2-diacyl-sn-glycero-3-phospho-L-serine + H(+) = a 1,2-diacyl-sn-glycero-3-phosphoethanolamine + CO2 [RHEA:20828]
